L-homocysteine biosynthesis in Orlajensenia flava

Class: Amino-acid biosynthesis. Proteins placed by automatic annotation (unreviewed entries).

Sub-pathway: L-homocysteine from S-adenosyl-L-homocysteine
Step 1 of 1: adenosylhomocysteinase (EC 3.13.2.1). Genes: ahcY (E6C70_06660, A0A4S4FZ22)
  S-adenosyl-L-homocysteine + H2O = L-homocysteine + adenosine [RHEA:21708]
